A KEGG organism pathway
Organism: Simiaoa sunii (Prokaryotes > Bacteria > Clostridia > Simiaoa)
Derived from the reference map by orthology, which does not show that the pathway is active here.

## Reaction sequence 1
Step 1: alpha-D-Glucose => alpha-D-Glucose 6-phosphate. ATP + alpha-D-Glucose <=> ADP + alpha-D-Glucose 6-phosphate (R01786, EC 2.7.1.2). Catalysed by glucokinase: H9Q77_01055.
Step 2: alpha-D-Glucose 6-phosphate <=> D-Fructose 6-phosphate (R13199, EC 5.3.1.9). Catalysed by glucose-6-phosphate isomerase: H9Q77_15565.
Step 3: D-Fructose 6-phosphate => D-Fructose 1,6-bisphosphate. ATP + D-Fructose 6-phosphate <=> ADP + D-Fructose 1,6-bisphosphate (R00756, EC 2.7.1.11). Catalysed by 6-phosphofructokinase 1: pfkA (H9Q77_02365); ATP-dependent phosphofructokinase / diphosphate-dependent phosphofructokinase: H9Q77_07065, H9Q77_15000.
Step 4: D-Fructose 1,6-bisphosphate <=> Glycerone phosphate + D-Glyceraldehyde 3-phosphate (R01068, EC 4.1.2.13). Catalysed by fructose-bisphosphate aldolase, class II: fba (H9Q77_01085).
Step 5: Glycerone phosphate <=> D-Glyceraldehyde 3-phosphate. D-Glyceraldehyde 3-phosphate <=> Glycerone phosphate (R01015, EC 5.3.1.1). Catalysed by triosephosphate isomerase (TIM): H9Q77_09660.
Step 6: D-Glyceraldehyde 3-phosphate <=> 3-Phospho-D-glyceroyl phosphate. D-Glyceraldehyde 3-phosphate + Orthophosphate + NAD+ <=> 3-Phospho-D-glyceroyl phosphate + NADH + H+ (R01061, EC 1.2.1.12). Catalysed by glyceraldehyde 3-phosphate dehydrogenase (phosphorylating): gap (H9Q77_09670).
Step 7: 3-Phospho-D-glyceroyl phosphate <=> 3-Phospho-D-glycerate. ATP + 3-Phospho-D-glycerate <=> ADP + 3-Phospho-D-glyceroyl phosphate (R01512, EC 2.7.2.3). Catalysed by phosphoglycerate kinase: H9Q77_09665.
Step 8: 3-Phospho-D-glycerate <=> 2-Phospho-D-glycerate. 2-Phospho-D-glycerate <=> 3-Phospho-D-glycerate (R01518, EC 5.4.2.12). Catalysed by 2,3-bisphosphoglycerate-independent phosphoglycerate mutase: H9Q77_06745.
Step 9: 2-Phospho-D-glycerate <=> Phosphoenolpyruvate. 2-Phospho-D-glycerate <=> Phosphoenolpyruvate + H2O (R00658, EC 4.2.1.11). Catalysed by enolase 1/2/3: eno (H9Q77_06755), eno (H9Q77_11015).
Step 10: Phosphoenolpyruvate => Pyruvate. ATP + Pyruvate <=> ADP + Phosphoenolpyruvate (R00200, EC 2.7.1.40). Catalysed by pyruvate kinase: pyk (H9Q77_00895).

## Reaction sequence 2
Step 1: Oxaloacetate => Phosphoenolpyruvate. ATP + Oxaloacetate <=> ADP + Phosphoenolpyruvate + CO2 (R00341, EC 4.1.1.49). Catalysed by phosphoenolpyruvate carboxykinase (ATP): pckA (H9Q77_07515).
Step 2: Phosphoenolpyruvate <=> 2-Phospho-D-glycerate. Reaction R00658 (eno), as in step 9 of reaction sequence 1.
Step 3: 2-Phospho-D-glycerate <=> 3-Phospho-D-glycerate. Reaction R01518 (H9Q77_06745), as in step 8 of reaction sequence 1.
Step 4: 3-Phospho-D-glycerate <=> 3-Phospho-D-glyceroyl phosphate. Reaction R01512 (H9Q77_09665), as in step 7 of reaction sequence 1.
Step 5: 3-Phospho-D-glyceroyl phosphate <=> D-Glyceraldehyde 3-phosphate. Reaction R01061 (gap), as in step 6 of reaction sequence 1.
Step 6: D-Glyceraldehyde 3-phosphate <=> Glycerone phosphate. Reaction R01015 (H9Q77_09660), as in step 5 of reaction sequence 1.
Step 7: Glycerone phosphate + D-Glyceraldehyde 3-phosphate <=> D-Fructose 1,6-bisphosphate. Reaction R01068 (fba), as in step 4 of reaction sequence 1.
Step 8: D-Fructose 1,6-bisphosphate => D-Fructose 6-phosphate. D-Fructose 1,6-bisphosphate + H2O <=> D-Fructose 6-phosphate + Orthophosphate (R00762, EC 3.1.3.11). Catalysed by fructose-1,6-bisphosphatase III: H9Q77_09205.

## Further reactions
- alpha-D-Glucose <=> beta-D-Glucose (R01602, EC 5.1.3.3). Catalysed by aldose 1-epimerase: H9Q77_14980.
- beta-D-Glucose => beta-D-Glucose 6-phosphate. ATP + beta-D-Glucose <=> ADP + beta-D-Glucose 6-phosphate (R01600, EC 2.7.1.2). Catalysed by glucokinase: H9Q77_01055.
- alpha-D-Glucose 6-phosphate <=> beta-D-Glucose 6-phosphate (R02739, EC 5.3.1.9). Catalysed by glucose-6-phosphate isomerase: H9Q77_15565.
- alpha-D-Glucose 6-phosphate <=> beta-D-Fructose 6-phosphate (R02740, EC 5.3.1.9). Catalysed by glucose-6-phosphate isomerase: H9Q77_15565.
- D-Fructose 6-phosphate <=> D-Fructose 1,6-bisphosphate. Diphosphate + D-Fructose 6-phosphate <=> Orthophosphate + D-Fructose 1,6-bisphosphate (R00764, EC 2.7.1.90). Catalysed by ATP-dependent phosphofructokinase / diphosphate-dependent phosphofructokinase: H9Q77_07065, H9Q77_15000.
- Pyruvate <=> Phosphoenolpyruvate. ATP + Pyruvate + Orthophosphate <=> AMP + Phosphoenolpyruvate + Diphosphate (R00206, EC 2.7.9.1). Catalysed by pyruvate, orthophosphate dikinase: H9Q77_06300.
- (S)-Lactate <=> Pyruvate. (S)-Lactate + NAD+ <=> Pyruvate + NADH + H+ (R00703, EC 1.1.1.27). Catalysed by L-lactate dehydrogenase: H9Q77_06405.
- D-Glucose 1-phosphate <=> alpha-D-Glucose 6-phosphate (R00959, EC 5.4.2.2). Catalysed by phosphoglucomutase: H9Q77_13665.
- Salicin 6-phosphate => beta-D-Glucose 6-phosphate. Salicin 6-phosphate + H2O <=> Salicyl alcohol + beta-D-Glucose 6-phosphate (R05134, EC 3.2.1.86). Catalysed by 6-phospho-beta-glucosidase: ascB (H9Q77_12140).
- Arbutin 6-phosphate => beta-D-Glucose 6-phosphate. Arbutin 6-phosphate + H2O <=> Hydroquinone + beta-D-Glucose 6-phosphate (R05133, EC 3.2.1.86). Catalysed by 6-phospho-beta-glucosidase: ascB.

The pathway described above: Glycolysis / Gluconeogenesis - Simiaoa sunii
KEGG pathway ssun00010
Class: Metabolism > Carbohydrate metabolism

Glycolysis is the process of converting glucose into pyruvate and generating small amounts of ATP (energy) and NADH (reducing power). It is a central pathway that produces important precursor metabolites: six-carbon compounds of glucose-6P and fructose-6P and three-carbon compounds of glycerone-P, glyceraldehyde-3P, glycerate-3P, phosphoenolpyruvate, and pyruvate. Acetyl-CoA, another important precursor metabolite, is produced by oxidative decarboxylation of pyruvate. When the enzyme genes of this pathway are examined in completely sequenced genomes, the reaction steps of three-carbon compounds from glycerone-P to pyruvate form a conserved core module, which is found in almost all organisms and which sometimes contains operon structures in bacterial genomes. Gluconeogenesis is a synthesis pathway of glucose from noncarbohydrate precursors. It is essentially a reversal of glycolysis with minor variations of alternative paths.

## Modules complete in this genome
- Glycolysis, core module involving three-carbon compounds (M00002)
- Gluconeogenesis, oxaloacetate => fructose-6P (M00003)
- Glycolysis (Embden-Meyerhof pathway), glucose => pyruvate (M00001)
